Biosynthesis of various plant secondary metabolites - Paraburkholderia sabiae
KEGG pathway psaa00999
Organism: Paraburkholderia sabiae (Prokaryotes > Bacteria > Betaproteobacteria > Paraburkholderia)
Projected from a reference pathway through KEGG orthologs, so not all of it need apply to this organism.
Class: Metabolism > Biosynthesis of other secondary metabolites

Reactions:
- L-Methionine => S-Adenosyl-L-methionine. Orthophosphate + Diphosphate + S-Adenosyl-L-methionine <=> ATP + L-Methionine + H2O (R00177, EC 2.5.1.6). Catalysed by S-adenosylmethionine synthetase: metK (QEN71_00375).
- cis-beta-D-Glucosyl-2-hydroxycinnamate => cis-2-Hydroxycinnamate. cis-beta-D-Glucosyl-2-hydroxycinnamate + H2O <=> cis-2-Hydroxycinnamate + D-Glucose (R04998, EC 3.2.1.21). Catalysed by beta-glucosidase: QEN71_09800.
- 3-Dehydroshikimate => 3,5-Dehydroshikimate. 3-Dehydroshikimate + NADP+ <=> 3,5-Dehydroshikimate + NADPH + H+ (R12885, EC 1.1.1.25). Catalysed by shikimate dehydrogenase: aroE (QEN71_19455), aroE (QEN71_27125).
